One subsystem of EMBL GEMs Pseudoalteromonas rubra SCSIO 6842, a genome-scale metabolic model of Pseudoalteromonas rubra SCSIO 6842: 6 reactions and 5 genes.
The model file names no subsystems; reactions are grouped by the subsystem or pathway that their identifiers have in BiGG, VMH, KEGG or MetaCyc, so a group may be only a fragment of its pathway.

1. Lysine oxygenase, EC 1.13.12.2
   L-Lysine + O2 -> CO2 + H+ + H2O + 5-Aminopentanamide  (cytosol)
   Genes: WP_058797112.1

2. APENTAMAH, EC 3.5.1.30
   H2O + 5-Aminopentanamide -> 5-Aminopentanoate + Ammonia  (cytosol)
   Genes: WP_058796234.1

3. 5-aminopentanoate:2-oxoglutarate aminotransferase, EC 2.6.1.48
   2-Oxoglutarate + 5-Aminopentanoate <-> L-Glutamate + 5-Oxopentanoate  (cytosol)

4. Glutarate-semialdehyde:NAD+ oxidoreductase, EC 1.2.1.20
   H2O + NAD+ + 5-Oxopentanoate -> 2 H+ + NADH + Glutarate  (cytosol)
   Genes: PRUB_RS23155 or WP_058796288.1

5. Glutaryl-CoA synthetase, EC 6.2.1.6
   ATP + CoA + Glutarate -> ADP + Phosphate + Glutaryl-CoA  (cytosol)
   Genes: sucD

6. Glutaryl-CoA dehydrogenase (citosol), EC 1.3.99.7
   FAD + H+ + Glutaryl-CoA -> Crotonoyl-CoA + CO2 + FADH2  (cytosol)

Subsystem: Lysine metabolism